A KEGG organism pathway
Organism: Aeromonas allosaccharophila (Prokaryotes > Bacteria > other Gammaproteobacteria > Aeromonas)
Genes are placed on KEGG's reference pathway by orthology. The organism may not use every step.

## Reactions
  1-Hydroxymethylnaphthalene => 1-Naphthaldehyde. 1-Hydroxymethylnaphthalene + NAD+ <=> 1-Naphthaldehyde + NADH + H+ (R06917, EC 1.1.1.1). Catalysed by S-(hydroxymethyl)glutathione dehydrogenase / alcohol dehydrogenase: I6G90_16720; acetaldehyde dehydrogenase / alcohol dehydrogenase: adhE (I6G90_08280); alcohol dehydrogenase: yiaY (I6G90_01420).
  (2-Naphthyl)methanol => 2-Naphthaldehyde. (2-Naphthyl)methanol + NAD+ <=> 2-Naphthaldehyde + NADH + H+ (R06927, EC 1.1.1.1). Catalysed by S-(hydroxymethyl)glutathione dehydrogenase / alcohol dehydrogenase: I6G90_16720; acetaldehyde dehydrogenase / alcohol dehydrogenase: adhE; alcohol dehydrogenase: yiaY.

This pathway is Naphthalene degradation - Aeromonas allosaccharophila.
KEGG pathway aall00626
Class: Metabolism > Xenobiotics biodegradation and metabolism
